Sptlc1
Organism: Mus musculus (translated from human by orthology)
Identifier: O35704
Protein name: Serine palmitoyltransferase 1

Regulation collected from pathway and interaction resources:
Abl1 (Tyrosine-protein kinase ABL1) inhibits Sptlc1 [PhosphoSite, RLIMS-P, SIGNOR, iPTMnet; PMID 23629659]
Foxp3 (Forkhead box protein P3) regulates transcription of Sptlc1 [HTRIdb; PMID 20554955]
Phosphorylation at Tyr164 by Abl1 [PhosphoSite, RLIMS-P, SIGNOR; PMID 23629659]
Binding partners, no direction known: Ormdl3 [BioGRID, HINT; PMID 20182505, 30529276, 33558761, 33558762, 37308477]; Sptlc2 [HINT, HPRD, SPIKE; PMID 19416851, 33558761, 33558762, 35271311, 37308477, 10722674, 16189514]